Tricarboxylic acid cycle in Planktothrix serta PCC 8927

Class: Carbohydrate metabolism. Proteins placed by automatic annotation (unreviewed entries).

Sub-pathway: (S)-malate from fumarate
Step 1 of 1: fumarate hydratase (EC 4.2.1.2). Genes: fumC (PL8927_220029, A0A7Z9BJ16)
  (S)-malate = fumarate + H2O [RHEA:12460]

Sub-pathway: isocitrate from oxaloacetate
Step 1 of 2: citrate synthase (unknown stereospecificity) (EC 2.3.3.16); citrate (Si)-synthase (EC 2.3.3.1). Genes: gltA (PL8927_900197, A0A7Z9E507)
  oxaloacetate + acetyl-CoA + H2O = citrate + CoA + H(+) [RHEA:16845]
Step 2 of 2: aconitate hydratase (EC 4.2.1.3); 2-methylisocitrate dehydratase (EC 4.2.1.99). Genes: acnB (PL8927_140060, A0A7Z9BHQ7)
  citrate = D-threo-isocitrate [RHEA:10336]
  (2S,3R)-3-hydroxybutane-1,2,3-tricarboxylate = 2-methyl-cis-aconitate + H2O [RHEA:17941]
